Organism: Malus domestica
Source: MdomesticaCyc enzyme list, placed on PMN pathways by enzyme name (computationally predicted pathway/genome database)

Reactions in order:
1. H+ + antheraxanthin + L-ascorbate => zeaxanthin + dehydroascorbate + H2O (EC 1.10.99.3)
   enzyme: violaxanthin de-epoxidase, encoded by MD10G1028700, MD12G1255200
   follows step 2
2. zeaxanthin + 2 reduced ferredoxin [iron-sulfur] cluster + 2 H+ + dioxygen => antheraxanthin + 2 oxidized ferredoxin [iron-sulfur] cluster + H2O (EC 1.14.13.90)
   enzyme: zeaxanthin epoxidase, encoded by MD02G1172400, MD02G1318300, MD03G1117800, MD07G1003000, MD11G1181300, MD15G1284500
3. H+ + violaxanthin + L-ascorbate => antheraxanthin + dehydroascorbate + H2O (EC 1.10.99.3)
   enzyme: violaxanthin de-epoxidase, encoded by MD10G1028700, MD12G1255200
   follows step 4
4. antheraxanthin + 2 reduced ferredoxin [iron-sulfur] cluster + 2 H+ + dioxygen => violaxanthin + 2 oxidized ferredoxin [iron-sulfur] cluster + H2O (EC 1.14.13.90)
   enzyme: antheraxanthin epoxidase, encoded by MD02G1172400, MD02G1318300, MD03G1117800, MD07G1003000, MD11G1181300, MD15G1284500
   follows step 2

Genes (8): MD10G1028700, MD12G1255200, MD02G1172400, MD02G1318300, MD03G1117800, MD07G1003000, MD11G1181300, MD15G1284500

The pathway described above is: violaxanthin, antheraxanthin and zeaxanthin interconversion

Identifier: PWY-5945
Synonyms: xanthophyll cycle; VAZ cycle; violaxanthin, antheraxanthin and zeaxanthin cycle
Pathway class: C40 Carotenoid Biosynthesis; Metabolite Interconversion
Part of: superpathway of carotenoid biosynthesis in plants
Evidence in the reference record: computational, experimental
References: PMID 12237386

Summary (from the reference record of this pathway):
General information: Carotenoids with cyclic ends are integral constituents of plants, algae and cyanobacteria photosynthetic reaction centers. Animals, including humans, cannot synthesize carotenoids, although they are an essential source of retinoids and vitamin A. These isoprenoids pigments are lipid-soluble and are involved in a variety of functions including: protection against photooxidative stress through energy-dissipation of excess light absorbed by the antenna pigments; light-harvest for photosynthesis; the prominent lutein, as well as zeaxanthin, are involved in the reduction of cataract and macular degeneration; others are exploited as coloring agents in flowers and fruits to attract pollinators (and in industry as food colorant) and agents of seed dispersal; finally they are precursors for the plant growth hormone abscisic acid and vitamin A (for a succinct review of the applications of carotenoids, see [PMID 15012246]). Carotenoids are C40 isoprenoids which consist of eight isoprene units and can be divided in two major groups: carotene and xanthophylls. Carotenes are linear or cyclized hydrocarbons such as lycopene, α-carotene and β-carotene. Xanthophylls are oxygenated derivatives (epoxy, keto or hydroxyl groups) of carotenes; for example: lutein, zeaxanthin. The carotenoid composition varies from species to species; the concentration and composition of xanthophylls are affected by light intensity and the accumulation of specific carotenoids in fruit and flower chromoplasts is a highly, developmentally regulated process [PMID 12232210, 8485401]. Important carotenoids variations are observed during fruit ripening (for review, see [PMID 10205893]). Higher plant chloroplasts typically accumulate lutein, β-carotene, violaxanthin and neoxanthin in the thylakoid membrane-bound photosystems [PMID 1885603]. β-Carotene is generally found in the reaction center where it plays a critical photoprotective role by quenching triplet chlorophyll and singlet oxygen, and can undergo rapid degradation during photooxidation. Adjacent to the reaction centers, in the core complex proteins, β-carotene and lutein can be found [PMID 1885603, 8444169]. Finally, the surrounding antenna complexes contain xanthophylls (lutein, violaxanthin and neoxanthin) [PMID 1885603, 8444169]. In the chromoplasts of ripening fruits and flower petals, and in the chloroplasts of senescing leaves, the carotenoids are found in membranes or in oil bodies or other structures within the stroma. This pathway: The epoxidation reaction of the xanthophyll cycle consists of the conversion of zeaxanthin to antheraxanthin and violaxanthin and is carried out by the zeaxanthin epoxidase. The isolated cDNA for this enzyme from tobacco was used to identify potential epoxidases of other plants. It has been demonstrated that in Arabidopsis plants defective in osmotic stress-regulated gene induction the LOS6/ABA1 gene encodes a zeaxanthin epoxidase that functions in ABA biosynthesis [PMID 11779861].
